A KEGG organism pathway
Organism: Mahella australiensis (Prokaryotes > Bacteria > Clostridia > Mahella)
Derived from the reference map by orthology, which does not show that the pathway is active here.

[Reaction sequence 1]
Step 1: Acetyl-CoA <=> Acetyl phosphate. Acetyl-CoA + Orthophosphate <=> CoA + Acetyl phosphate (R00230, EC 2.3.1.8). Catalysed by phosphate acetyltransferase: Mahau_1700; putative phosphotransacetylase: Mahau_0825.
Step 2: Acetyl phosphate <=> Acetate. ATP + Acetate <=> ADP + Acetyl phosphate (R00315, EC 2.7.2.1). Catalysed by acetate kinase: Mahau_1699, Mahau_0820, Mahau_0831.

[Further reactions]
  Pyruvate <=> Acetyl-CoA. 2 Reduced ferredoxin + Acetyl-CoA + CO2 + 2 H+ <=> 2 Oxidized ferredoxin + Pyruvate + CoA (R01196, EC 1.2.7.1, 1.2.7.11). Catalysed by pyruvate ferredoxin oxidoreductase alpha subunit: Mahau_2008; pyruvate ferredoxin oxidoreductase beta subunit: Mahau_2007; pyruvate ferredoxin oxidoreductase delta subunit: Mahau_2009; pyruvate ferredoxin oxidoreductase gamma subunit: Mahau_2010; 2-oxoglutarate/2-oxoacid ferredoxin oxidoreductase subunit alpha: Mahau_1842, Mahau_0642; 2-oxoglutarate/2-oxoacid ferredoxin oxidoreductase subunit beta: Mahau_1841, Mahau_0641.
  Pyruvate <=> Phosphoenolpyruvate. ATP + Pyruvate + Orthophosphate <=> AMP + Phosphoenolpyruvate + Diphosphate (R00206, EC 2.7.9.1). Catalysed by pyruvate, orthophosphate dikinase: Mahau_0283.
  Phosphoenolpyruvate => Pyruvate. ATP + Pyruvate <=> ADP + Phosphoenolpyruvate (R00200, EC 2.7.1.40). Catalysed by pyruvate kinase: Mahau_1398.
  Acetyl-CoA + Formate <=> Pyruvate. Acetyl-CoA + Formate <=> CoA + Pyruvate (R00212, EC 2.3.1.54). Catalysed by formate C-acetyltransferase: Mahau_2316.
  Acetyl-CoA => (R)-2-Hydroxybutane-1,2,4-tricarboxylate. Acetyl-CoA + H2O + 2-Oxoglutarate <=> (R)-2-Hydroxybutane-1,2,4-tricarboxylate + CoA (R00271, EC 2.3.3.14). Catalysed by homocitrate synthase NifV: Mahau_0318.
  (S)-Malate <=> Pyruvate. (S)-Malate + NAD+ <=> Pyruvate + CO2 + NADH + H+ (R00214, EC 1.1.1.38). Catalysed by malate dehydrogenase (oxaloacetate-decarboxylating): Mahau_1702.
  Acetyl-CoA => alpha-Isopropylmalate. alpha-Isopropylmalate + CoA <=> Acetyl-CoA + 3-Methyl-2-oxobutanoic acid + H2O (R01213, EC 2.3.3.13). Catalysed by 2-isopropylmalate synthase: Mahau_2778, Mahau_2779.
  Phosphoenolpyruvate => Pyruvate. Nucleoside triphosphate + Pyruvate <=> NDP + Phosphoenolpyruvate (R02320, EC 2.7.1.40). Catalysed by pyruvate kinase: Mahau_1398.
  Oxaloacetate <=> Phosphoenolpyruvate. GTP + Oxaloacetate <=> GDP + Phosphoenolpyruvate + CO2 (R00431, EC 4.1.1.32). Catalysed by phosphoenolpyruvate carboxykinase (GTP): Mahau_2356.
  Oxaloacetate <=> Phosphoenolpyruvate. ITP + Oxaloacetate <=> IDP + Phosphoenolpyruvate + CO2 (R00726, EC 4.1.1.32). Catalysed by phosphoenolpyruvate carboxykinase (GTP): Mahau_2356.
  Oxaloacetate => Pyruvate. Oxaloacetate + 2 Sodium cation <=> Pyruvate + CO2 + 2 Sodium cation (R12212, EC 7.2.4.2). Catalysed by oxaloacetate decarboxylase (Na+ extruding) subunit alpha: Mahau_0966; carboxybiotin decarboxylase: Mahau_0965, Mahau_0038.
  (S)-Malate <=> Fumarate. (S)-Malate <=> Fumarate + H2O (R01082, EC 4.2.1.2). Catalysed by fumarate hydratase subunit alpha: Mahau_1830; fumarate hydratase subunit beta: Mahau_1831.
  (S)-Lactate <=> Pyruvate. (S)-Lactate + NAD+ <=> Pyruvate + NADH + H+ (R00703, EC 1.1.1.27). Catalysed by L-lactate dehydrogenase: Mahau_0488.
  (S)-Lactate <=> (R)-Lactate (R01450, EC 5.1.2.1). Catalysed by lactate racemase: Mahau_0818, Mahau_2706.
  Ethanol <=> Acetaldehyde. Ethanol + NADP+ <=> Acetaldehyde + NADPH + H+ (R00746, EC 1.1.1.2). Catalysed by alcohol dehydrogenase (NADP+): Mahau_2298.
  Acetaldehyde <=> Acetyl-CoA. Acetaldehyde + CoA + NAD+ <=> Acetyl-CoA + NADH + H+ (R00228, EC 1.2.1.10). Catalysed by acetaldehyde dehydrogenase / alcohol dehydrogenase: acetaldehyde dehydrogenase (Mahau_2335).
  Acetaldehyde <=> Acetate. Acetaldehyde + NAD+ + H2O <=> Acetate + NADH + H+ (R00710, EC 1.2.1.3). Catalysed by aldehyde dehydrogenase (NAD+): Mahau_2111.
  Ethanol <=> Acetaldehyde. Ethanol + NAD+ <=> Acetaldehyde + NADH + H+ (R00754, EC 1.1.1.1). Catalysed by alcohol dehydrogenase: Mahau_2786; acetaldehyde dehydrogenase / alcohol dehydrogenase: acetaldehyde dehydrogenase.
  (R)-S-Lactoylglutathione => (R)-Lactate. (R)-S-Lactoylglutathione + H2O <=> Glutathione + (R)-Lactate (R01736, EC 3.1.2.6). Catalysed by hydroxyacylglutathione hydrolase: Mahau_0931.
  (R)-S-Lactoylglutathione <=> Methylglyoxal. (R)-S-Lactoylglutathione <=> Glutathione + Methylglyoxal (R02530, EC 4.4.1.5). Catalysed by lactoylglutathione lyase: Mahau_1308.

[Compounds on the reference map, across all species]
Pyruvate; Acetyl-CoA; Acetate; Oxaloacetate; Succinate; Formate; Thiamin diphosphate; Phosphoenolpyruvate; Malonyl-CoA; Acetaldehyde; Fumarate; (S)-Malate; (S)-Lactate; Acetyl phosphate; (R)-Lactate; Acetoacetyl-CoA; (S)-Lactaldehyde; Ethanol; Methylglyoxal; (R)-Lactaldehyde; (R)-2-Hydroxybutane-1,2,4-tricarboxylate; (R)-2-Ethylmalate; alpha-Isopropylmalate; Acetylenedicarboxylate; (R)-S-Lactoylglutathione; 2-Hydroxyethylenedicarboxylate; 2-(alpha-Hydroxyethyl)thiamine diphosphate; Acetyl adenylate; 2-Propylmalate; Enzyme N6-(lipoyl)lysine; Enzyme N6-(dihydrolipoyl)lysine; [Dihydrolipoyllysine-residue acetyltransferase] S-acetyldihydrolipoyllysine

The pathway described above: Pyruvate metabolism - Mahella australiensis
KEGG pathway mas00620
Class: Metabolism > Carbohydrate metabolism

[Modules complete in this genome]
  Phosphate acetyltransferase-acetate kinase pathway, acetyl-CoA => acetate (M00579)
  Pyruvate oxidation, pyruvate => acetyl-CoA (M00307)

[Related pathways]
  Glycolysis / Gluconeogenesis; Citrate cycle (TCA cycle); Fatty acid biosynthesis; Alanine, aspartate and glutamate metabolism; Glycine, serine and threonine metabolism; Valine, leucine and isoleucine biosynthesis; Lysine biosynthesis; Glyoxylate and dicarboxylate metabolism; Propanoate metabolism; Butanoate metabolism; Nicotinate and nicotinamide metabolism
